Lanosterol biosynthesis in Thermothelomyces thermophilus ATCC 42464

Class: Terpene metabolism. Proteins placed by automatic annotation (unreviewed entries).

Sub-pathway: lanosterol from farnesyl diphosphate
Step 1 of 3: squalene synthase (EC 2.5.1.21). Genes: MYCTH_112159 (G2QHV0)
  2 (2E,6E)-farnesyl diphosphate + NADH + H(+) = squalene + 2 diphosphate + NAD(+) [RHEA:32299]
  2 (2E,6E)-farnesyl diphosphate + NADPH + H(+) = squalene + 2 diphosphate + NADP(+) [RHEA:32295]
Step 2 of 3: squalene monooxygenase (EC 1.14.14.17). Genes: MYCTH_2299088 (G2Q4R4)
  squalene + reduced [NADPH--hemoprotein reductase] + O2 = (S)-2,3-epoxysqualene + oxidized [NADPH--hemoprotein reductase] + H2O + H(+) [RHEA:25282]
